A KEGG organism pathway
Organism: Prescottella defluvii (Prokaryotes > Bacteria > Actinomycetota > Prescottella)
Genes are placed on KEGG's reference pathway by orthology. The organism may not use every step.
Only part of this genome's gene assignments is listed here.

Reaction sequence 1 (genes listed for only part of it)
Step 1: Acetyl-CoA + Oxaloacetate <=> Citrate. Citrate + CoA <=> Acetyl-CoA + H2O + Oxaloacetate (R00351, EC 2.3.3.1). Catalysed by citrate synthase: P9209_27310.
Step 2: Citrate <=> Isocitrate. Reaction R01325 then R01900 or R01324.
Step 3: Isocitrate => 2-Oxoglutarate. Isocitrate + NADP+ <=> Oxalosuccinate + NADPH + H+ (R01899, EC 1.1.1.42). Catalysed by isocitrate dehydrogenase: P9209_11400. Then: Oxalosuccinate <=> 2-Oxoglutarate + CO2 (R00268, EC 1.1.1.42). Catalysed by isocitrate dehydrogenase: P9209_11400. Alternatively: Isocitrate + NADP+ <=> 2-Oxoglutarate + CO2 + NADPH + H+ (R00267, EC 1.1.1.42). Catalysed by isocitrate dehydrogenase: P9209_11400.
Step 4: 2-Oxoglutarate + Enzyme N6-(lipoyl)lysine => [Dihydrolipoyllysine-residue succinyltransferase] S-succinyldihydrolipoyllysine. Reaction R00621 then R03316 or R01700.
Step 5: [Dihydrolipoyllysine-residue succinyltransferase] S-succinyldihydrolipoyllysine <=> Succinyl-CoA + Enzyme N6-(dihydrolipoyl)lysine. Reaction R02570.
Step 6: Enzyme N6-(dihydrolipoyl)lysine <=> Enzyme N6-(lipoyl)lysine. Enzyme N6-(dihydrolipoyl)lysine + NAD+ <=> Enzyme N6-(lipoyl)lysine + NADH + H+ (R07618, EC 1.8.1.4). Catalysed by dihydrolipoyl dehydrogenase: lpdA (P9209_08940).
Step 7: Succinyl-CoA <=> Succinate. ATP + Succinate + CoA <=> ADP + Orthophosphate + Succinyl-CoA (R00405, EC 6.2.1.5). Catalysed by succinyl-CoA synthetase beta subunit: sucC (P9209_26425). Alternatively: Succinyl-CoA + Acetate <=> Acetyl-CoA + Succinate (R10343, EC 2.8.3.18). Catalysed by succinyl-CoA:acetate CoA-transferase: P9209_04715.
Step 8: Succinate <=> Fumarate. Quinone + Succinate <=> Hydroquinone + Fumarate (R02164, EC 1.3.5.1). Catalysed by succinate dehydrogenase flavoprotein subunit: P9209_16580; succinate dehydrogenase iron-sulfur subunit: P9209_11445; succinate dehydrogenase membrane anchor subunit: P9209_11455.
Step 9: Fumarate <=> (S)-Malate. Reaction R01082.
Step 10: (S)-Malate => Oxaloacetate. (S)-Malate + Quinone <=> Oxaloacetate + Hydroquinone (R00361, EC 1.1.5.4). Catalysed by malate dehydrogenase (quinone): P9209_18025, mqo (P9209_22185).

Further reactions
Pyruvate + Thiamin diphosphate => 2-(alpha-Hydroxyethyl)thiamine diphosphate. Pyruvate + Thiamin diphosphate <=> 2-(alpha-Hydroxyethyl)thiamine diphosphate + CO2 (R00014, EC 1.2.4.1). Catalysed by pyruvate dehydrogenase E1 component subunit alpha: pdhA (P9209_01270).
2-(alpha-Hydroxyethyl)thiamine diphosphate + Enzyme N6-(lipoyl)lysine <=> [Dihydrolipoyllysine-residue acetyltransferase] S-acetyldihydrolipoyllysine + Thiamin diphosphate (R03270, EC 1.2.4.1). Catalysed by pyruvate dehydrogenase E1 component subunit alpha: pdhA.

This pathway is Citrate cycle (TCA cycle) - Prescottella defluvii.
KEGG pathway pdef00020
Class: Metabolism > Carbohydrate metabolism
